Acetyl-CoA biosynthesis in Emergomyces pasteurianus Ep9510

Class: Metabolic intermediate biosynthesis. Proteins placed by automatic annotation (unreviewed entries).

Sub-pathway: acetyl-CoA from acetate
Step 1 of 2: acetate kinase (EC 2.7.2.1). Genes: AJ78_01815 (A0A1J9QSB5)
  acetate + ATP = acetyl phosphate + ADP [RHEA:11352]
